One subsystem of Xam_rpfCGH_CSM_DEGs_workspace (davidoctaviobotero/Xpm_metabolic_model), a genome-scale metabolic model of Xanthomonas phaseoli pv. manihotis str. CIO151: 21 reactions and 28 genes.
The model file names no subsystems; reactions are grouped by the subsystem or pathway that their identifiers have in BiGG, VMH, KEGG or MetaCyc, so a group may be only a fragment of its pathway.

- ADP C10H12N5O10P2 [cytosol] + Phosphate [cytosol] + H+ [extracellular space] <=> 3 H+ [cytosol] + ATP C10H12N5O13P3 [cytosol] + H2O [cytosol]. ATP synthase (four protons for one ATP) (EC 3.6.3.14), encoded by 1185660.4.peg.3724 and unknown gene and 1185660.4.peg.3721 and 1185660.4.peg.3725 and 1185660.4.peg.3723 and 1185660.4.peg.3722 and unknown genes.
- 2.5 H+ [cytosol] + 0.5 O2 [cytosol] + Ubiquinol-8 [cytosol] => H2O [cytosol] + 2.5 H+ [extracellular space] + Ubiquinone-8 [cytosol]. Cytochrome oxidase bo3 (ubiquinol-8: 2.5 protons), encoded by 1185660.4.peg.2971 or 1185660.4.peg.2969 or 1185660.4.peg.2968 or 1185660.4.peg.2970 or (1185660.4.peg.1992 and 1185660.4.peg.1993) or (1185660.4.peg.2332 and unknown genes and 1185660.4.peg.2081 and unknown gene and 1185660.4.peg.2080 and unknown genes and 1185660.4.peg.1991 and 1185660.4.peg.1990 and unknown genes.
- Fumarate + Ubiquinol-8 => Ubiquinone-8 + Succinate in the cytosol. Fumarate reductase, encoded by 1185660.4.peg.2330 or (1185660.4.peg.2332 and unknown genes and 1185660.4.peg.2331) or (1185660.4.peg.2330 and 1185660.4.peg.2328).
- Ubiquinone-8 + Glycerol 3-phosphate => Dihydroxyacetone phosphate + Ubiquinol-8 in the cytosol. Glycerol-3-phosphate dehydrogenase (ubiquinone-8), encoded by 1185660.4.peg.640.
- 2-Demethylmenaquinone 8 + Glycerol 3-phosphate => Dihydroxyacetone phosphate + 2-Demethylmenaquinol 8 in the cytosol. Glycerol-3-phosphate dehydrogenase (demethylmenaquinone-8) (EC 1.1.99.5), encoded by 1185660.4.peg.640.
- 2 H+ [cytosol] + Ubiquinone-8 [cytosol] + Hydrogen [cytosol] => 2 H+ [extracellular space] + Ubiquinol-8 [cytosol]. Hydrogenase (ubiquinone-8: 2 protons), encoded by unknown genes and 1185660.4.peg.1992.
- H2O + Diphosphate => H+ + 2 Phosphate in the cytosol. Inorganic diphosphatase (EC 3.6.1.1), encoded by 1185660.4.peg.3270.
- Ubiquinone-8 + L-Lactate => Pyruvate + Ubiquinol-8 in the cytosol. L-Lactate dehydrogenase (ubiquinone) (EC 1.1.2.3), encoded by 1185660.4.peg.109.
- H2O + Pyruvate + Ubiquinone-8 => CO2 + Acetate + Ubiquinol-8 in the cytosol. Pyruvate oxidase, encoded by 1185660.4.peg.204.
- H+ + Nicotinamide adenine dinucleotide - reduced + Ubiquinone-8 => Nicotinamide adenine dinucleotide + Ubiquinol-8 in the cytosol. NADH dehydrogenase (ubiquinone-8 ), encoded by 1185660.4.peg.2385.
- H+ + Nicotinamide adenine dinucleotide - reduced + 2-Demethylmenaquinone 8 => Nicotinamide adenine dinucleotide + 2-Demethylmenaquinol 8 in the cytosol. NADH dehydrogenase (demethylmenaquinone-8 & 0 protons), encoded by 1185660.4.peg.2385.
- Nicotinamide adenine dinucleotide - reduced + Nicotinamide adenine dinucleotide phosphate <=> Nicotinamide adenine dinucleotide + Nicotinamide adenine dinucleotide phosphate - reduced in the cytosol. NAD transhydrogenase (EC 1.6.1.1, 1.6.1.2, 1.6.1.3), encoded by 1185660.4.peg.950 or 1185660.4.peg.946.
- Flavin adenine dinucleotide reduced + Ubiquinone-8 => H+ + Flavin adenine dinucleotide oxidized + Ubiquinol-8 in the cytosol. Succinate dehyrdogenase, encoded by (1185660.4.peg.2330 and 1185660.4.peg.2328) or 1185660.4.peg.2332 or 1185660.4.peg.2331.
- Nicotinamide adenine dinucleotide - reduced [cytosol] + Nicotinamide adenine dinucleotide phosphate [cytosol] + 2 H+ [extracellular space] <=> 2 H+ [cytosol] + Nicotinamide adenine dinucleotide [cytosol] + Nicotinamide adenine dinucleotide phosphate - reduced [cytosol]. NAD(P) transhydrogenase (EC 1.6.1.1), encoded by unknown gene and (1185660.4.peg.950 or 1185660.4.peg.946).
- 2 H+ [cytosol] + 0.5 O2 [cytosol] + Menaquinol 8 [cytosol] => H2O [cytosol] + 2 H+ [extracellular space] + Menaquinone 8 [cytosol]. Cytochrome oxidase bd (menaquinol-8: 2 protons), encoded by 1185660.4.peg.2080 or 1185660.4.peg.2971 or 1185660.4.peg.1992 or 1185660.4.peg.2081 or 1185660.4.peg.2969 or 1185660.4.peg.1993 or 1185660.4.peg.2332 or 1185660.4.peg.2968 or 1185660.4.peg.2970.
- Menaquinone 8 + Glycerol 3-phosphate => Dihydroxyacetone phosphate + Menaquinol 8 in the cytosol. Glycerol-3-phosphate dehydrogenase (menaquinone-8), encoded by 1185660.4.peg.640.
- H2O [cytosol] + 2 H+ [extracellular space] + Menaquinone 8 [cytosol] + Nitrite [cytosol] <=> H+ [cytosol] + Menaquinol 8 [cytosol] + Nitrate [cytosol]. Nitrate reductase (Menaquinol-8), encoded by 1185660.4.peg.2206 or 1185660.4.peg.2205.
- H+ [cytosol] + Ubiquinol-8 [cytosol] + Nitrate [cytosol] => H2O [cytosol] + 2 H+ [extracellular space] + Ubiquinone-8 [cytosol] + Nitrite [cytosol]. Nitrate reductase (Ubiquinol-8), encoded by 1185660.4.peg.2205.
- 4 H+ + 3 Nicotinamide adenine dinucleotide - reduced + Nitrite => 3 Nicotinamide adenine dinucleotide + 2 H2O + Ammonium in the cytosol. Nitrite Reductase (NADH) (EC 1.7.1.15, 1.7.1.4), encoded by 1185660.4.peg.2206 and 1185660.4.peg.2205 and unknown gene.
- Menaquinone 8 + L-Lactate => Pyruvate + Menaquinol 8 in the cytosol. L-Lactate dehydrogenase (menaquinone) (EC 1.1.2.3), encoded by 1185660.4.peg.109.
- H+ + Nicotinamide adenine dinucleotide - reduced + Menaquinone 8 => Nicotinamide adenine dinucleotide + Menaquinol 8 in the cytosol. NADH dehydrogenase (menaquinone-8 & 0 protons), encoded by 1185660.4.peg.2385.

Genes: 1185660.4.peg.3724, 1185660.4.peg.3721, 1185660.4.peg.3725, 1185660.4.peg.3723, 1185660.4.peg.3722, 1185660.4.peg.2080, 1185660.4.peg.2971, 1185660.4.peg.1992, 1185660.4.peg.2081, 1185660.4.peg.2969, 1185660.4.peg.1993, 1185660.4.peg.2332, 1185660.4.peg.2968, 1185660.4.peg.2970, 1185660.4.peg.1991, 1185660.4.peg.1990, 1185660.4.peg.2330, 1185660.4.peg.2331, 1185660.4.peg.2328, 1185660.4.peg.640, 1185660.4.peg.3270, 1185660.4.peg.109, 1185660.4.peg.2385, 1185660.4.peg.950, 1185660.4.peg.946, 1185660.4.peg.2205, 1185660.4.peg.2206, 1185660.4.peg.204

Subsystem: Oxidative Phosphorylation